A KEGG organism pathway
Organism: Oleiphilus messinensis (Prokaryotes > Bacteria > other Gammaproteobacteria > Oleiphilus)
Genes are placed on KEGG's reference pathway by orthology. The organism may not use every step.

## Reactions
* Geranoyl-CoA => 3-(4-Methylpent-3-en-1-yl)pent-2-enedioyl-CoA. ATP + Geranoyl-CoA + HCO3- <=> ADP + Orthophosphate + 3-(4-Methylpent-3-en-1-yl)pent-2-enedioyl-CoA (R03494, EC 6.4.1.5). Catalysed by geranyl-CoA carboxylase alpha subunit: OLMES_1766; geranyl-CoA carboxylase beta subunit: OLMES_1769.
* 3-(4-Methylpent-3-en-1-yl)pent-2-enedioyl-CoA => 3-Hydroxy-3-(4-methylpent-3-en-1-yl)glutaryl-CoA. 3-Hydroxy-3-(4-methylpent-3-en-1-yl)glutaryl-CoA <=> 3-(4-Methylpent-3-en-1-yl)pent-2-enedioyl-CoA + H2O (R03493, EC 4.2.1.57). Catalysed by isohexenylglutaconyl-CoA hydratase: OLMES_1767.
* 3-Hydroxy-3-(4-methylpent-3-en-1-yl)glutaryl-CoA => 7-Methyl-3-oxo-6-octenoyl-CoA. 3-Hydroxy-3-(4-methylpent-3-en-1-yl)glutaryl-CoA <=> 7-Methyl-3-oxo-6-octenoyl-CoA + Acetate (R08090, EC 4.1.3.4). Catalysed by hydroxymethylglutaryl-CoA lyase: OLMES_2845.
* 7-Methyl-3-oxo-6-octenoyl-CoA => 5-Methylhex-4-enoyl-CoA. 7-Methyl-3-oxo-6-octenoyl-CoA + CoA <=> 5-Methylhex-4-enoyl-CoA + Acetyl-CoA (R08091, EC 2.3.1.16). Catalysed by acetyl-CoA acyltransferase: OLMES_2514, OLMES_5092.
* (2E)-5-Methylhexa-2,4-dienoyl-CoA => 3-Hydroxy-5-methylhex-4-enoyl-CoA. (2E)-5-Methylhexa-2,4-dienoyl-CoA + H2O <=> 3-Hydroxy-5-methylhex-4-enoyl-CoA (R08093, EC 4.2.1.17). Catalysed by 3-hydroxyacyl-CoA dehydrogenase / enoyl-CoA hydratase / 3-hydroxybutyryl-CoA epimerase: OLMES_2467, OLMES_3516, OLMES_5091; 3-hydroxyacyl-CoA dehydrogenase / enoyl-CoA hydratase / 3-hydroxybutyryl-CoA epimerase / enoyl-CoA isomerase: OLMES_2513.
* 3-Hydroxy-5-methylhex-4-enoyl-CoA => 5-Methyl-3-oxo-4-hexenoyl-CoA. 3-Hydroxy-5-methylhex-4-enoyl-CoA + NAD+ <=> 5-Methyl-3-oxo-4-hexenoyl-CoA + NADH + H+ (R08094, EC 1.1.1.35). Catalysed by 3-hydroxyacyl-CoA dehydrogenase / enoyl-CoA hydratase / 3-hydroxybutyryl-CoA epimerase: OLMES_2467, OLMES_3516, OLMES_5091; 3-hydroxyacyl-CoA dehydrogenase / enoyl-CoA hydratase / 3-hydroxybutyryl-CoA epimerase / enoyl-CoA isomerase: OLMES_2513.
* 5-Methyl-3-oxo-4-hexenoyl-CoA => 3-Methylcrotonyl-CoA. 5-Methyl-3-oxo-4-hexenoyl-CoA + CoA <=> 3-Methylcrotonyl-CoA + Acetyl-CoA (R08095, EC 2.3.1.16). Catalysed by acetyl-CoA acyltransferase: OLMES_2514, OLMES_5092.
* cis-2-Methyl-5-isopropylhexa-2,5-dienoyl-CoA => 3-Hydroxy-2,6-dimethyl-5-methylene-heptanoyl-CoA. cis-2-Methyl-5-isopropylhexa-2,5-dienoyl-CoA + H2O <=> 3-Hydroxy-2,6-dimethyl-5-methylene-heptanoyl-CoA (R06411, EC 4.2.1.17). Catalysed by 3-hydroxyacyl-CoA dehydrogenase / enoyl-CoA hydratase / 3-hydroxybutyryl-CoA epimerase: OLMES_2467, OLMES_3516, OLMES_5091; 3-hydroxyacyl-CoA dehydrogenase / enoyl-CoA hydratase / 3-hydroxybutyryl-CoA epimerase / enoyl-CoA isomerase: OLMES_2513.
* trans-2-Methyl-5-isopropylhexa-2,5-dienoyl-CoA => 3-Hydroxy-2,6-dimethyl-5-methylene-heptanoyl-CoA. trans-2-Methyl-5-isopropylhexa-2,5-dienoyl-CoA + H2O <=> 3-Hydroxy-2,6-dimethyl-5-methylene-heptanoyl-CoA (R06412, EC 4.2.1.17). Catalysed by 3-hydroxyacyl-CoA dehydrogenase / enoyl-CoA hydratase / 3-hydroxybutyryl-CoA epimerase: OLMES_2467, OLMES_3516, OLMES_5091; 3-hydroxyacyl-CoA dehydrogenase / enoyl-CoA hydratase / 3-hydroxybutyryl-CoA epimerase / enoyl-CoA isomerase: OLMES_2513.
* Links (R)-(+)-Citronellal and Citronellate. (R)-(+)-Citronellal + NAD+ + H2O <=> Citronellate + NADH + H+ (R08087, EC 1.2.1.-). Catalysed by citronellol/citronellal dehydrogenase: OLMES_1770; citronellol/citronellal dehydrogenase: OLMES_1765.
* Citronellate => Citronellyl-CoA. Citronellate + CoA + ATP <=> Citronellyl-CoA + AMP + Diphosphate (R08088, EC 6.2.1.-). Catalysed by citronellyl-CoA synthetase: OLMES_3052, OLMES_5010.
* Citronellyl-CoA => Geranoyl-CoA. Citronellyl-CoA + Acceptor <=> Geranoyl-CoA + Reduced acceptor (R08089, EC 1.3.99.-). Catalysed by citronellyl-CoA dehydrogenase: OLMES_1768.
* Links (S)-(-)-Citronellal and Citronellate. (S)-(-)-Citronellal + NAD+ + H2O <=> Citronellate + NADH + H+ (R08096, EC 1.2.1.-). Catalysed by citronellol/citronellal dehydrogenase: OLMES_1770; citronellol/citronellal dehydrogenase: OLMES_1765.
* Links beta-Citronellol and (R)-(+)-Citronellal. beta-Citronellol + NAD+ <=> (R)-(+)-Citronellal + NADH + H+ (R10125, EC 1.1.1.-). Catalysed by citronellol/citronellal dehydrogenase: OLMES_1770; citronellol/citronellal dehydrogenase: OLMES_1765.
* Links (-)-Citronellol and (S)-(-)-Citronellal. (-)-Citronellol + NAD+ <=> (S)-(-)-Citronellal + NADH + H+ (R10126, EC 1.1.1.-). Catalysed by citronellol/citronellal dehydrogenase: OLMES_1770; citronellol/citronellal dehydrogenase: OLMES_1765.

The pathway described above: Pinene, camphor and geraniol degradation - Oleiphilus messinensis
KEGG pathway ome00907
Class: Metabolism > Metabolism of terpenoids and polyketides
